Organism: Flavobacterium psychrotolerans. Proteins placed by automatic annotation (unreviewed entries).

Sub-pathway: IMP from hypoxanthine
Step 1 of 1: hypoxanthine phosphoribosyltransferase (EC 2.4.2.8). Genes: hpt (DB895_11050, A0A2U1JHH1)
  IMP + diphosphate = hypoxanthine + 5-phospho-alpha-D-ribose 1-diphosphate [RHEA:17973]
  GMP + diphosphate = guanine + 5-phospho-alpha-D-ribose 1-diphosphate [RHEA:25424]

Pathway: IMP biosynthesis via salvage pathway (purine metabolism) in Flavobacterium psychrotolerans.
